Organism: Desulfosudis oleivorans Hxd3. Proteins placed by automatic annotation (unreviewed entries).

Sub-pathway: chorismate from D-erythrose 4-phosphate and phosphoenolpyruvate
Step 3 of 7: 3-dehydroquinate dehydratase (EC 4.2.1.10). Genes: aroQ (Dole_2228, A8ZUK0)
  3-dehydroquinate = 3-dehydroshikimate + H2O [RHEA:21096]
Step 4 of 7: shikimate dehydrogenase (NADP(+)) (EC 1.1.1.25). Genes: aroE (Dole_3109, A8ZZP0)
  shikimate + NADP(+) = 3-dehydroshikimate + NADPH + H(+) [RHEA:17737]
Step 5 of 7: shikimate kinase (EC 2.7.1.71). Genes: aroK (Dole_3110, A8ZZP1)
  shikimate + ATP = 3-phosphoshikimate + ADP + H(+) [RHEA:13121]
Step 6 of 7: 3-phosphoshikimate 1-carboxyvinyltransferase (EC 2.5.1.19). Genes: aroA (Dole_1949, A8ZT70)
  3-phosphoshikimate + phosphoenolpyruvate = 5-O-(1-carboxyvinyl)-3-phosphoshikimate + phosphate [RHEA:21256]

Pathway: chorismate biosynthesis (metabolic intermediate biosynthesis) in Desulfosudis oleivorans Hxd3.
